# Phosphotransferase system (PTS) - Maricaulis maris
KEGG pathway mmr02060
Organism: Maricaulis maris (Prokaryotes > Bacteria > Alphaproteobacteria > Maricaulis)
Derived from the reference map by orthology, which does not show that the pathway is active here.
Only part of this genome's gene assignments is listed here.
Class: Environmental Information Processing > Membrane transport

[Interactions and regulation (reference wiring, genes placed by orthology)]
Mmar10_0077 [ptsH] activates Mmar10_0076 [manXa] by phosphorylation.
Mmar10_0076 [manXa] is linked to D-Mannose 6-phosphate (relation type not given).
D-Mannose is linked to Mmar10_0076 [manXa] (relation type not given).
Nitrogen is linked to Mmar10_0103 [ptsN] (relation type not given).

[Genes]
Mmar10_0077: phosphocarrier, HPr family [K02784]
Mmar10_0076: PTS system fructose subfamily IIA component [K02793; EC 2.7.1.191]
Mmar10_0103: PTS IIA-like nitrogen-regulatory protein PtsN [K02806; EC 2.7.1.-]
Mmar10_2258: PTSINtr with GAF domain, PtsP [K08484; EC 2.7.3.9]
